Organism: Brassica oleracea
Source: MapMan bin assignment (PLAZA 5.0)

Genes assigned to this bin (5):
BolC3t19929H BolC4t22999H BolC5t31666H BolC5t31668H BolC7t42019H

MapMan bin: External stimuli response > toxic compounds > arsenic > vacuolar sequestration > glutathione S-conjugate transporter
Identifier: 26.7.2.4.1
Parent bin: External stimuli response > toxic compounds > arsenic > vacuolar sequestration
